5-phospho-alpha-D-ribose 1-diphosphate biosynthesis in Qiania dongpingensis

Class: Metabolic intermediate biosynthesis. Proteins placed by automatic annotation (unreviewed entries).

Member: phosphopentomutase (EC 5.4.2.7). Genes: deoB (H9Q78_11235, A0A7G9G2I2)
  alpha-D-ribose 1-phosphate = D-ribose 5-phosphate [RHEA:18793]
  2-deoxy-alpha-D-ribose 1-phosphate = 2-deoxy-D-ribose 5-phosphate [RHEA:27658]
